Organism: Lotus japonicus
Source: PlantRegMap (part 4 of 4)
Method: promoter scan with the factor's binding motif, no further support

Genes with the motif in their promoter, continued:
Lj6g3v2193440, Lj6g3v2193640, Lj6g3v2193660, Lj6g3v2193670, Lj6g3v2203700, Lj6g3v2203730, Lj6g3v2218170, Lj6g3v2218190, Lj6g3v2218250, Lj6g3v2218270, Lj6g3v2218320, Lj6g3v2218330, Lj6g3v2218780, Lj6g3v2245570, Lj6g3v2255680, Lj6g3v2271040, Lj6g3v2272070, Lj6g3v2272080, Lj6g3v2272130, Lj6g3v2274350, Lj6g3v2274610, Lj6g3v2274870, Lj6g3v2274950, Lj6g3v2275070, Lj6g3v2275180,
Lj6g3v2275210, Lj6g3v2275240, Lj6g3v2287380, Ljmitog3v0000830, Ljmitog3v0000840

Regulon: Lj0g3v0157669 targets
